16bestgem Pylaiella littoralis: (4Z,7Z,10Z,13Z,16Z)-docosa-4,7,10,13,16-pentaenoate biosynthesis II (4-desaturase)
Organism: Pylaiella littoralis
3 reactions and 6 genes.

1. RXN-16112
   (7Z,10Z,13Z,16Z)-3-oxodocosatetraenoyl-CoA + NADPH + H+ → (3R,7Z,10Z,13Z,16Z)-3-hydroxydocosatetraenoyl-CoA + NADP+  (cytosol)
   Genes: (P_littoralis_Contig218_45_2) or (P_littoralis_Contig96_109_1)

2. RXN-16113
   (3R,7Z,10Z,13Z,16Z)-3-hydroxydocosatetraenoyl-CoA → (2E,7Z,10Z,13Z,16Z)-docosapentaenoyl-CoA + H2O  (cytosol)
   Genes: (P_littoralis_Contig779_27_1) or (P_littoralis_Contig136_22_1)

3. RXN-16114
   (2E,7Z,10Z,13Z,16Z)-docosapentaenoyl-CoA + NADPH + H+ → adrenoyl-CoA + NADP+  (cytosol)
   Genes: (P_littoralis_Contig142_78_2) or (P_littoralis_Contig23_196_3)